MapMan bin: Cell wall organisation > hemicellulose > heteromannan > biosynthesis
Species: Zea mays
Database: MapMan bin assignment (MapMan store resource 537)
Identifier: 21.2.3.1
Parent bin: Cell wall organisation > hemicellulose > heteromannan
Child terms with annotated genes: Cell wall organisation > hemicellulose > heteromannan > biosynthesis > mannan synthase activities (16); Cell wall organisation > hemicellulose > heteromannan > biosynthesis > mannan biosynthesis accessory protein (2); Cell wall organisation > hemicellulose > heteromannan > biosynthesis > galactoglucomannan galactosyltransferase (MUCI10) (4)

Cell wall organisation > hemicellulose > heteromannan > biosynthesis > mannan synthase activities (16):
- LOC100501754 (CslF6-2)
- LOC103638767 (probable glucomannan 4-beta-mannosyltransferase 9)
- LOC100383550 (uncharacterized LOC100383550)
- LOC100193757 (putative mannan synthase 7)
- LOC103643347 (cellulose synthase-like protein D3)
- LOC103641257 (probable mixed-linked glucan synthase 6)
- LOC100501463 (uncharacterized LOC100501463)
- LOC100501994 (uncharacterized LOC100501994)
- LOC100216582 (putative mannan synthase 7)
- LOC103638409 (cellulose synthase-like protein D5)
- LOC100216739 (Putative cellulose synthase-like family protein)
- LOC100192112 (uncharacterized LOC100192112)
- LOC103629938 (probable glucomannan 4-beta-mannosyltransferase 3)
- LOC103637736 (cellulose synthase-like protein D1)
- LOC103643584 (probable glucomannan 4-beta-mannosyltransferase 2)
- LOC103633466 (probable glucomannan 4-beta-mannosyltransferase 7)

Cell wall organisation > hemicellulose > heteromannan > biosynthesis > mannan biosynthesis accessory protein (2):
- LOC100192765 (uncharacterized LOC100192765)
- LOC100276406 (uncharacterized LOC100276406)

Cell wall organisation > hemicellulose > heteromannan > biosynthesis > galactoglucomannan galactosyltransferase (MUCI10) (4):
LOC103654389, LOC103654388, LOC542057, LOC100286174
